# Rhizobium sp. K1/93

Carbohydrate-active enzymes of this genome, by CAZy family (locus or protein name [GenBank protein]).
Taxonomy ID: 2819997
Lineage: cellular organisms; Bacteria; Pseudomonadati; Pseudomonadota; Alphaproteobacteria; Hyphomicrobiales; Rhizobiaceae; Rhizobium/Agrobacterium group; Rhizobium; unclassified Rhizobium
Glycoside Hydrolases (GH) in 69 proteins; GlycosylTransferases (GT) in 74 proteins; Carbohydrate Esterases (CE) in 6 proteins; Carbohydrate-Binding Modules (CBM) in 9 proteins

GH1 (1): J5287_10345 [QXZ82508.1]
GH2 (3): J5287_18735 [QXZ86660.1]; J5287_13275 [QXZ85864.1]; J5287_05460 [QXZ84984.1]
GH3 (2): J5287_06045 (NagZ) [QXZ85089.1]; J5287_23025 [QXZ85985.1]
GH4 (3): J5287_25390 [QXZ86377.1]; J5287_30310 [QXZ87970.1]; J5287_28790 [QXZ87974.1]
GH5 (4): J5287_21180 [QXZ87102.1]; J5287_15465 [QXZ83429.1]; J5287_21370 [QXZ87134.1]; J5287_23435 [QXZ86061.1]
GH8 (2): J5287_16155 [QXZ83551.1]; J5287_11515 [QXZ82721.1]
GH13 (7): J5287_16180 (TreY) [QXZ83556.1]; J5287_03305 (AmyA) [QXZ84580.1]; J5287_08150 [QXZ85465.1]; J5287_27300 [QXZ87791.1]; J5287_17705 [QXZ83839.1]; J5287_22580 (TreS) [QXZ87329.1]; J5287_29455 (TreS) [QXZ88091.1]
GH15 (1): J5287_06320 [QXZ85138.1]
GH16 (2): J5287_16100 [QXZ83540.1]; J5287_22280 [QXZ87280.1]
GH19 (2): J5287_12095 [QXZ82821.1]; J5287_01345 (fragment) [QXZ84236.1]
GH23 (8): J5287_22355 [QXZ87293.1]; J5287_07020 [QXZ85262.1]; J5287_01735 [QXZ84306.1]; J5287_22235 [QXZ87271.1]; J5287_13860 [QXZ83150.1]; J5287_27955 [QXZ87544.1]; J5287_22375 [QXZ87297.1]; J5287_06990 [QXZ85256.1]
GH24 (1): J5287_21070 [QXZ87081.1]
GH25 (3): J5287_07040 [QXZ85266.1]; J5287_18535 [QXZ83991.1]; J5287_20560 [QXZ86988.1]
GH38 (1): J5287_22895 [QXZ85962.1]
GH42 (1): J5287_25105 [QXZ86332.1]
GH43+CBM91 (1): J5287_05440 [QXZ84980.1]
GH51 (1): J5287_29710 [QXZ87861.1]
GH77 (1): J5287_04715 (MalQ) [QXZ84844.1]
GH94 (1): J5287_09355 [QXZ85691.1]
GH102 (1): J5287_14225 [QXZ83216.1]
GH103 (4): J5287_07045 [QXZ85267.1]; J5287_14030 [QXZ83182.1]; J5287_11235 [QXZ82669.1]; J5287_09970 [QXZ82438.1]
GH106 (1): J5287_22985 [QXZ85977.1]
GH127 (2): J5287_00620 [QXZ84111.1]; J5287_25690 [QXZ86428.1]
GH144 (1): J5287_13160 [QXZ85861.1]
GHnc (5): J5287_17600 [QXZ85929.1]; J5287_20685 [QXZ87010.1]; J5287_26980 [QXZ87670.1]; J5287_28125 [QXZ87564.1]; J5287_29155 [QXZ88037.1]
GHnc+GH13 (1): J5287_29450 [QXZ88090.1]
GT1 (2): J5287_16205 [QXZ83561.1]; J5287_16195 [QXZ83559.1]
GT2 (15): J5287_16060 [QXZ83532.1]; J5287_02880 [QXZ84510.1]; J5287_16065 [QXZ83533.1]; J5287_17125 [QXZ85924.1]; J5287_16070 [QXZ83534.1]; J5287_06375 [QXZ85149.1]; J5287_22260 [QXZ87276.1]; J5287_11525 (BcsA) [QXZ82723.1]; J5287_02570 [QXZ85746.1]; J5287_21115 [QXZ87090.1]; J5287_21615 [QXZ87420.1]; J5287_16165 (BcsA) [QXZ83553.1]; J5287_21165 [QXZ87099.1]; J5287_01635 [QXZ84290.1]; J5287_30210 [QXZ87952.1]
GT2+GT2 (1): J5287_21600 [QXZ87168.1]
GT4 (22): J5287_11580 [QXZ82733.1]; J5287_07635 [QXZ85809.1]; J5287_22090 [QXZ87247.1]; J5287_16200 [QXZ83560.1]; J5287_22270 [QXZ87278.1]; J5287_02525 [QXZ84448.1]; J5287_16255 [QXZ83569.1]; J5287_22320 [QXZ87433.1]; J5287_20735 [QXZ87020.1]; J5287_22285 [QXZ87281.1]; J5287_22245 [QXZ87273.1]; J5287_22095 (fragment) [QXZ87431.1]; J5287_20720 [QXZ87017.1]; J5287_06800 [QXZ85800.1]; J5287_02540 [QXZ84451.1]; J5287_27695 [QXZ87774.1]; J5287_16075 [QXZ83535.1]; J5287_08190 [QXZ85473.1]; J5287_13270 [QXZ85863.1]; J5287_20715 [QXZ87016.1]; J5287_20730 [QXZ87019.1]; J5287_21625 [QXZ87171.1]
GT4+GH1 (1): J5287_22100 [QXZ87248.1]
GT4+GTnc (1): J5287_22305 [QXZ87285.1]
GT5 (1): J5287_10150 (GlgA) [QXZ82471.1]
GT8 (1): J5287_09415 [QXZ82330.1]
GT19 (1): J5287_03990 (LpxB) [QXZ84710.1]
GT20 (1): J5287_15940 (OtsA) [QXZ83510.1]
GT25 (6): J5287_10780 [QXZ82591.1]; J5287_15475 [QXZ83431.1]; J5287_23720 [QXZ86109.1]; J5287_26170 [QXZ86505.1]; J5287_17830 [QXZ83863.1]; J5287_30230 [QXZ88136.1]
GT26 (1): J5287_21170 [QXZ87100.1]
GT28 (1): J5287_06930 (MurG) [QXZ85246.1]
GT30 (1): J5287_18210 (WaaA) [QXZ83931.1]
GT35 (1): J5287_10135 [QXZ82468.1]
GT41 (2): J5287_10060 [QXZ82454.1]; J5287_17550 [QXZ83810.1]
GT51 (5): J5287_13485 (MtgA) [QXZ83082.1]; J5287_11060 [QXZ82638.1]; J5287_06330 (PbpC) [QXZ85140.1]; J5287_01315 [QXZ84230.1]; J5287_03115 [QXZ84551.1]
GT73 (1): J5287_07640 [QXZ85372.1]
GT83 (1): J5287_01630 [QXZ84289.1]
GT84+GH189+GH94 (1): J5287_13595 [QXZ83102.1]
GT119 (1): J5287_06935 (FtsW) [QXZ85247.1]
GT121 (2): J5287_16350 [QXZ83588.1]; J5287_17840 [QXZ83865.1]
GTnc (4): J5287_22085 [QXZ87246.1]; J5287_18340 [QXZ83955.1]; J5287_20760 [QXZ87025.1]; J5287_15375 [QXZ83414.1]
CE1 (1): J5287_31595 (fragment) [QXZ88240.1]
CE4 (2): J5287_02130 [QXZ84375.1]; J5287_08325 (PuuE) [QXZ85498.1]
CE9 (2): J5287_13340 (NagA) [QXZ83054.1]; J5287_23665 [QXZ86103.1]
CE11 (1): J5287_06890 [QXZ85238.1]
CBM48+GH13 (5): J5287_16270 (GlgX) [QXZ83572.1]; J5287_10160 (GlgX) [QXZ82473.1]; J5287_15120 (TreZ) [QXZ83365.1]; J5287_10140 (GlgB) [QXZ82469.1]; J5287_29460 (GlgB) [QXZ88092.1]
CBM50 (2): J5287_09910 [QXZ82427.1]; J5287_01910 [QXZ84335.1]
CBM50+CBM50 (1): J5287_06005 [QXZ85081.1]